# Viral life cycle - HIV-1 - Raphanus sativus (radish)
KEGG pathway rsz03250
Organism: Raphanus sativus (radish) (Eukaryotes > Plants > Eudicots > Mustard family)
The steps and any description are KEGG's general ones. This genome's genes are matched to them by orthology.
Class: Genetic Information Processing > Information processing in viruses

Interactions and regulation (reference wiring, genes placed by orthology):
* 108815242 [RAN] group (108815242 [RAN], 108824651 [RAN], 108827578 [RAN], 108843199 [RAN], 108846924 [RAN], 130504164 [RAN]) binds 108813649 [XPO1] group (108813649 [XPO1], 108817984 [XPO1], 108829762 [XPO1], 108842626 [XPO1], 108857876 [XPO1], 130496793 [XPO1], 130509412 [XPO1]).

Genes:
* 108811278: histone acetyltransferase HAC5 [K04498; EC 2.3.1.48]
* 108811777: histone acetyltransferase HAC12 [K04498; EC 2.3.1.48]
* 108813585: histone acetyltransferase HAC4 [K04498; EC 2.3.1.48]
* 108815335: histone acetyltransferase HAC2-like [K04498; EC 2.3.1.48]
* 108822205: histone acetyltransferase HAC12 isoform X1 [K04498; EC 2.3.1.48]
* 108827530: histone acetyltransferase HAC1 isoform X1 [K04498; EC 2.3.1.48]
* 108830684: histone acetyltransferase HAC12 [K04498; EC 2.3.1.48]
* 108832573: histone acetyltransferase HAC1 [K04498; EC 2.3.1.48]
* 108842039: histone acetyltransferase HAC2 [K04498; EC 2.3.1.48]
* 108861705: histone acetyltransferase HAC5 [K04498; EC 2.3.1.48]
* 130494563: histone acetyltransferase HAC5-like [K04498; EC 2.3.1.48]
* 108848600: histone acetyltransferase GCN5 [K06062; EC 2.3.1.48]
* 130511995: histone acetyltransferase GCN5-like [K06062; EC 2.3.1.48]
* 108815242: GTP-binding nuclear protein Ran-2-like [K07936]
* 108824651: GTP-binding nuclear protein Ran-3 [K07936]
* 108827578: GTP-binding nuclear protein Ran-3 [K07936]
* 108843199: GTP-binding nuclear protein Ran-2 [K07936]
* 108846924: GTP-binding nuclear protein Ran-2 [K07936]
* 130504164: GTP-binding nuclear protein Ran-2 [K07936]
* 108806071: peptidyl-prolyl cis-trans isomerase Pin1 [K09578; EC 5.2.1.8]
* 108857360: peptidyl-prolyl cis-trans isomerase Pin1 [K09578; EC 5.2.1.8]
* 108859231: chromatin structure-remodeling complex protein BSH isoform X1 [K11648]
* 108817914: protein ELC-like [K12183]
* 108840342: uncharacterized protein LOC108840342 [K12183]
* 108855615: protein ELC-like [K12183]
* 108857563: LOW QUALITY PROTEIN: protein ELC-like [K12183]
* 108861097: protein ELC [K12183]
* 108810860: vacuolar protein sorting-associated protein 32 homolog 1 [K12194]
* 108824122: vacuolar protein sorting-associated protein 32 homolog 1 [K12194]
* 108826583: vacuolar protein sorting-associated protein 32 homolog 2 isoform X3 [K12194]
* 108854448: vacuolar protein sorting-associated protein 32 homolog 2 [K12194]
* 108815864: vacuolar protein sorting-associated protein 20 homolog 2 [K12195]
* 108863393: vacuolar protein sorting-associated protein 20 homolog 1 [K12195]
* 108808951: protein SUPPRESSOR OF K(+) TRANSPORT GROWTH DEFECT 1 [K12196]
* 108844632: protein SUPPRESSOR OF K(+) TRANSPORT GROWTH DEFECT 1 [K12196]
* 108862760: protein SUPPRESSOR OF K(+) TRANSPORT GROWTH DEFECT 1 [K12196]
* 130506118: protein SUPPRESSOR OF K(+) TRANSPORT GROWTH DEFECT 1-like [K12196]
* 108807230: vacuolar-sorting protein BRO1 [K12200]
* 108813031: vacuolar-sorting protein BRO1 [K12200]
* 108813649: protein EXPORTIN 1B [K14290]
* 108817984: protein EXPORTIN 1A [K14290]
* 108829762: protein EXPORTIN 1A [K14290]
* 108842626: protein EXPORTIN 1A [K14290]
* 108857876: protein EXPORTIN 1B-like [K14290]
* 130496793: protein EXPORTIN 1B [K14290]
* 130509412: protein EXPORTIN 1A-like [K14290]
* 108806320: transcription elongation factor SPT4 homolog 2 [K15171]
* 108833632: transcription elongation factor SPT4 homolog 1-like [K15171]
* 108847208: putative transcription elongation factor SPT5 homolog 2 isoform X1 [K15172]
* 108847493: putative transcription elongation factor SPT5 homolog 1 [K15172]
* 130510051: putative transcription elongation factor SPT5 homolog 2 [K15172]
* 108805745: cyclin-T1-5 [K15188]
* 108809718: cyclin-T1-2 [K15188]
* 108822623: cyclin-T1-4 [K15188]
* 108823152: cyclin-T1-3 isoform X1 [K15188]
* 108841922: cyclin-T1-4-like [K15188]
* 108854668: cyclin-T1-5 isoform X1 [K15188]
* 108858450: putative cyclin-T1-1 [K15188]
* 108813200: transportin MOS14 isoform X1 [K15436]
* 108823461: transportin MOS14 isoform X1 [K15436]
* 108832795: transportin MOS14 [K15436]
* 108835094: transportin MOS14 [K15436]
* 108860990: transportin MOS14 [K15436]
* 108849016: deoxynucleoside triphosphate triphosphohydrolase SAMHD1 [K22544; EC 3.1.5.-]
